Organism: Bacillus nakamurai. Proteins placed by automatic annotation (unreviewed entries).

Sub-pathway: acetyl-CoA from myo-inositol
Step 1 of 7: inositol 2-dehydrogenase (EC 1.1.1.18); D-chiro-inositol 1-dehydrogenase (EC 1.1.1.369). Genes: iolG (AXI58_05450, A0A150F2K9)
  myo-inositol + NAD(+) = scyllo-inosose + NADH + H(+) [RHEA:16949]
  1D-chiro-inositol + NAD(+) = scyllo-inosine + NADH + H(+) [RHEA:25832]
Step 2 of 7: myo-inosose-2 dehydratase (EC 4.2.1.44). Genes: iolE (AXI58_05455, A0A150F2B0)
  scyllo-inosose = 3D-3,5/4-trihydroxycyclohexane-1,2-dione + H2O [RHEA:14065]
Step 3 of 7: 3D-(3,5/4)-trihydroxycyclohexane-1,2-dione acylhydrolase (decyclizing) (EC 3.7.1.22). Genes: iolD (AXI58_05460, A0A150F2H4)
  3D-3,5/4-trihydroxycyclohexane-1,2-dione + H2O = 5-deoxy-D-glucuronate + H(+) [RHEA:25836]
Step 4 of 7: 5-deoxy-glucuronate isomerase (EC 5.3.1.30). Genes: iolB (AXI58_05470, A0A150F2N1)
  5-deoxy-D-glucuronate = 5-dehydro-2-deoxy-D-gluconate [RHEA:25840]
Step 5 of 7: 5-dehydro-2-deoxygluconokinase (EC 2.7.1.92). Genes: iolC (AXI58_05465, A0A150F3Q1)
  5-dehydro-2-deoxy-D-gluconate + ATP = 6-phospho-5-dehydro-2-deoxy-D-gluconate + ADP + H(+) [RHEA:13497]
Step 7 of 7: methylmalonate-semialdehyde dehydrogenase (CoA acylating) (EC 1.2.1.27). Genes: iolA (AXI58_05475, A0A150F305)
  3-oxopropanoate + NAD(+) + CoA + H2O = hydrogencarbonate + acetyl-CoA + NADH + H(+) [RHEA:76615]
  2-methyl-3-oxopropanoate + NAD(+) + CoA + H2O = propanoyl-CoA + hydrogencarbonate + NADH + H(+) [RHEA:20804]

Pathway: myo-inositol degradation into acetyl-CoA (polyol metabolism) in Bacillus nakamurai.
